Pyruvate fermentation to lactate in Deinococcus proteolyticus MRP

Class: Fermentation. Proteins placed by automatic annotation (unreviewed entries).

Sub-pathway: (S)-lactate from pyruvate
Step 1 of 1: L-lactate dehydrogenase (EC 1.1.1.27). Genes: Deipr_1978 (F0RMP1)
  (S)-lactate + NAD(+) = pyruvate + NADH + H(+) [RHEA:23444]
